Organism: Aegilops tauschii
Source: MapMan bin assignment (PLAZA 5.0)

Genes assigned to this bin (1):
- AET3Gv20708600

MapMan bin: Secondary metabolism > terpenoids > terpene biosynthesis > isopentenyl phosphate kinase
Identifier: 9.1.4.1
Parent bin: Secondary metabolism > terpenoids > terpene biosynthesis
